One subsystem of phaeogem Pelvetia canaliculata, a genome-scale metabolic model of Pelvetia canaliculata: 5 reactions and 9 genes.

1. RXN-12203
   starch + ATP + H2O => a 6-phosphogluco-amylopectin + AMP + phosphate  (cytosol)
   Genes: (P_canaliculata_contig40147_15822_1) or (P_canaliculata_contig75253_21125_1) or (P_canaliculata_contig39019_15575_1) or (P_canaliculata_contig141380_5330_1)

2. RXN-12278
   an exposed unphosphorylated, unbranched malto-oligosaccharide tail on amylopectin + H2O => amylopectin + maltose  (cytosol)
   Genes: (P_canaliculata_contig99563_24066_1) or (P_canaliculata_contig108_1049_1) or (P_canaliculata_contig42430_16300_1) or (P_canaliculata_contig12008_2611_1) or (P_canaliculata_contig42430_16300_1 and P_canaliculata_contig99563_24066_1) or (P_canaliculata_contig12008_2611_1 and P_canaliculata_contig108_1049_1)

3. RXN-12279
   an exposed unphosphorylated, unbranched malto-oligosaccharide tail on amylopectin + H2O => maltose + an exposed unphosphorylated, (α-1,6)-branched malto-oligosaccharide tail on amylopectin  (cytosol)
   Genes: (P_canaliculata_contig99563_24066_1) or (P_canaliculata_contig108_1049_1) or (P_canaliculata_contig42430_16300_1) or (P_canaliculata_contig12008_2611_1) or (P_canaliculata_contig42430_16300_1 and P_canaliculata_contig99563_24066_1) or (P_canaliculata_contig12008_2611_1 and P_canaliculata_contig108_1049_1)

4. RXN-12384
   a linear malto-oligosaccharide + H2O => a linear malto-oligosaccharide + maltose  (cytosol)
   Genes: (P_canaliculata_contig42430_16300_1) or (P_canaliculata_contig12008_2611_1) or (P_canaliculata_contig42430_16300_1 and P_canaliculata_contig99563_24066_1) or (P_canaliculata_contig99563_24066_1) or (P_canaliculata_contig12008_2611_1 and P_canaliculata_contig108_1049_1) or (P_canaliculata_contig108_1049_1)

5. RXN-12391
   a glucan + maltotriose <=> a glucan + D-glucopyranose  (cytosol)
   Genes: P_canaliculata_contig186_9375_1

Subsystem: starch degradation II